DNA replication in Sphingobium cupriresistens LL01

Class: Genetic information processing. Proteins placed by automatic annotation (unreviewed entries).

Member: ribonucleoside-diphosphate reductase (EC 1.17.4.1). Genes: V473_17115 (A0A0J7XPP1), V473_17125 (A0A0J7XSA7)
  a 2'-deoxyribonucleoside 5'-diphosphate + [thioredoxin]-disulfide + H2O = a ribonucleoside 5'-diphosphate + [thioredoxin]-dithiol [RHEA:23252]
